Cellular respiration > glycolysis > cytosolic glycolysis > phosphofructokinase activities > pyrophosphate-dependent phosphofructokinase
Asparagus officinalis, MapMan bin assignment (PLAZA 5.0)

Identifier: 2.1.1.1.2
Parent bin: Cellular respiration > glycolysis > cytosolic glycolysis > phosphofructokinase activities

Genes assigned to this bin (6):
- evm.TU.AsparagusV1_01.192.V1.1
- evm.TU.AsparagusV1_03.3072.V1.1
- evm.TU.AsparagusV1_05.1537.V1.1
- evm.TU.AsparagusV1_05.3117.V1.1
- evm.TU.AsparagusV1_08.153.V1.1
- evm.TU.AsparagusV1_08.766.V1.1
